Roseitalea-porphyridii (paromita98/RECONSTRUCTION-OF-GENOME-SCALE-METABOLIC-MODEL): fatty acid beta-oxidation V (unsaturated, odd number, di-isomerase-dependent)
Organism: Roseitalea porphyridii
10 reactions and 3 genes.

1. 3-cis-Dodecenoyl-CoA delta3-cis-delta2-trans-isomerase (rxn02869_c0), EC 5.3.3.8
   (3Z)-Dodecenoyl-CoA ⇌ H+ + (2E)-Dodecenoyl-CoA  (cytosol)
   Genes: NZ_CP036532_1_2273782_2271833 or NZ_CP036532_1_379266_381437

2. cis,cis-3,6-Dodecadienoyl-CoA delta3-cis-delta2-trans-isomerase (rxn03254_c0), EC 5.3.3.8
   cis,cis-3,6-Dodecadienoyl-CoA ⇌ trans,cis-Lauro-2,6-dienoyl-CoA  (cytosol)
   Genes: NZ_CP036532_1_2273782_2271833 or NZ_CP036532_1_379266_381437

3. hexadecenoyl-coa cis-trans isomerization (rxn08706_c0), EC 5.3.3.8
   Hexadecenoyl-CoA → H+ + (2E)-Hexadecenoyl-CoA  (cytosol)
   Genes: NZ_CP036532_1_2273782_2271833 or NZ_CP036532_1_379266_381437

4. Octadecenoyl-coa cis-trans isomerization (rxn09038_c0), EC 5.3.3.8
   Octadecenoyl-CoA → (2E)-Octadecenoyl-CoA  (cytosol)
   Genes: NZ_CP036532_1_2273782_2271833 or NZ_CP036532_1_379266_381437

5. tetradecenoyl-coa cis-trans isomerization (rxn09288_c0), EC 5.3.3.8
   Tetradecenoyl-CoA → H+ + (2E)-Tetradecenoyl-CoA  (cytosol)
   Genes: NZ_CP036532_1_2273782_2271833 or NZ_CP036532_1_379266_381437

6. acyl-CoA oxidase (octadecanoyl-CoA), peroxisomal (rxn09475_c0), EC 1.3.3.6
   H+ + O2 + strcoa → H2O2 + (2E)-Octadecenoyl-CoA  (cytosol)
   Genes: NZ_CP036532_1_2388507_2387344

7. acyl-CoA oxidase (hexadecanoyl-CoA), peroxisomal (rxn09476_c0), EC 1.3.3.6
   O2 + Palmitoyl-CoA → H2O2 + (2E)-Hexadecenoyl-CoA  (cytosol)
   Genes: NZ_CP036532_1_2388507_2387344

8. acyl-CoA oxidase (rxn09477_c0), EC 1.3.3.6
   O2 + Myristoyl-CoA → H2O2 + (2E)-Tetradecenoyl-CoA  (cytosol)
   Genes: NZ_CP036532_1_2388507_2387344

9. acyl-CoA oxidase (dodecanoyl-CoA), peroxisomal (rxn09478_c0), EC 1.3.3.6
   O2 + Lauroyl-CoA → H2O2 + (2E)-Dodecenoyl-CoA  (cytosol)
   Genes: NZ_CP036532_1_2388507_2387344

10. acyl-CoA oxidase (decanoyl-CoA), peroxisomal (rxn09479_c0), EC 1.3.3.6
   O2 + Decanoyl-CoA → H2O2 + (2E)-Decenoyl-CoA  (cytosol)
   Genes: NZ_CP036532_1_2388507_2387344

Genes: NZ_CP036532_1_2273782_2271833, NZ_CP036532_1_379266_381437, NZ_CP036532_1_2388507_2387344